Organism: Beta vulgaris
Source: MapMan bin assignment (PLAZA 5.0)

Genes assigned to this bin (1):
- EL10Ac3g07183

MapMan bin: RNA processing > organelle machinery > pre-mRNA splicing > mitochondrial RNA splicing > group-II intron splicing > type-II splicing factor (nMAT3/4)
Identifier: 16.11.4.2.1.3
Parent bin: RNA processing > organelle machinery > pre-mRNA splicing > mitochondrial RNA splicing > group-II intron splicing
